Multi-process regulation > phosphatidylinositol and inositol phosphate system > biosynthesis > phosphatidylinositol kinase activities > phosphatidylinositol 3-phosphate 5-kinase (FAB1)
Capsicum annuum, MapMan bin assignment (PLAZA 5.0)

Identifier: 27.5.1.4.4
Parent bin: Multi-process regulation > phosphatidylinositol and inositol phosphate system > biosynthesis > phosphatidylinositol kinase activities

Genes assigned to this bin (9):
CAN.G790.62, CAN.G1020.1, CAN.G1073.6, CAN.G141.19, CAN.G1334.4, CAN.G199.48, CAN.G699.1, CAN.G571.9, CAN.G228.2
